Organism: Eucalyptus grandis
Source: MapMan bin assignment (PLAZA 5.0)

Cytochrome hemoprotein (1):
- LOC104444594 (cytochrome c6, chloroplastic)

MapMan bin: Photosynthesis > photophosphorylation > Cytb6/f to PS-I electron carriers
Identifier: 1.1.3
Parent bin: Photosynthesis > photophosphorylation
Child terms with annotated genes: Photosynthesis > photophosphorylation > Cytb6/f to PS-I electron carriers > cytochrome hemoprotein (Cytc6a) (1)
